CDP-diacylglycerol biosynthesis in Cystobacter ferrugineus

Class: Phospholipid metabolism. Proteins placed by automatic annotation (unreviewed entries).

Sub-pathway: CDP-diacylglycerol from sn-glycerol 3-phosphate
Step 1 of 3: glycerol-3-phosphate 1-O-acyltransferase (EC 2.3.1.15). Genes: BON30_21295 (A0A1L9B960)
  sn-glycerol 3-phosphate + an acyl-CoA = a 1-acyl-sn-glycero-3-phosphate + CoA [RHEA:15325]
Step 2 of 3: 1-acylglycerol-3-phosphate O-acyltransferase (EC 2.3.1.51). Genes: BON30_48370 (A0A1L9AU23), BON30_27000 (A0A1L9B6F8), BON30_21080 (A0A1L9B9X2)
  a 1-acyl-sn-glycero-3-phosphate + an acyl-CoA = a 1,2-diacyl-sn-glycero-3-phosphate + CoA [RHEA:19709]
Step 3 of 3: phosphatidate cytidylyltransferase (EC 2.7.7.41). Genes: BON30_18330 (A0A1L9BB60)
  a 1,2-diacyl-sn-glycero-3-phosphate + CTP + H(+) = a CDP-1,2-diacyl-sn-glycerol + diphosphate [RHEA:16229]
